L-leucine degradation in Atractosteus spatula

Class: Amino-acid degradation. Proteins placed by automatic annotation (unreviewed entries).

Sub-pathway: (S)-3-hydroxy-3-methylglutaryl-CoA from 3-isovaleryl-CoA
Step 2 of 3: methylcrotonoyl-CoA carboxylase (EC 6.4.1.4). Genes: Mccc2 (GTO95_0015046, A0A8J7TFD2)
  3-methylbut-2-enoyl-CoA + hydrogencarbonate + ATP = 3-methyl-(2E)-glutaconyl-CoA + ADP + phosphate + H(+) [RHEA:13589]
